16bestgem Ectocarpus crouaniorum 2c MALE: protein ubiquitination
Organism: Ectocarpus crouaniorum
7 reactions and 327 genes.

reaction | equation | compartment | EC | gene rule | PMID
RXN-15556 | an [E1 ubiquitin-activating enzyme]-S-ubiquitinyl-L-cysteine + an [E2 ubiquitin-conjugating enzyme]-L-cysteine => an [E1 ubiquitin-activating enzyme]-L-cysteine + an [E2 ubiquitin-conjugating enzyme]-S-ubiquitinyl-L-cysteine | cytosol | - | (E_crouaniorum_2c_M_contig51_14508_1) or (E_crouaniorum_2c_M_contig9_17512_1) or (E_crouaniorum_2c_M_contig6_15679_1) or (E_crouaniorum_2c_M_contig3_8843_1) or (E_crouaniorum_2c_M_contig4_11912_1) or (E_crouaniorum_2c_M_contig3_9188_1) or (E_crouaniorum_2c_M_contig41_12465_1) or (E_crouaniorum_2c_M_contig16_3379_1) or (E_crouaniorum_2c_M_contig3_9006_1) or (E_crouaniorum_2c_M_contig2_4993_1) or (E_crouaniorum_2c_M_contig35_10704_1) or (E_crouaniorum_2c_M_contig10_1237_1) or (E_crouaniorum_2c_M_contig29_8599_1) or (E_crouaniorum_2c_M_contig31_9772_1) or (E_crouaniorum_2c_M_contig42_12523_1) or (E_crouaniorum_2c_M_contig27_8113_1) or (E_crouaniorum_2c_M_contig6_15548_1) or (E_crouaniorum_2c_M_contig7_16382_1) or (E_crouaniorum_2c_M_contig17_3883_1) or (E_crouaniorum_2c_M_contig3_8867_1) or (E_crouaniorum_2c_M_contig8_16954_1) or (E_crouaniorum_2c_M_contig13_2586_1) or (E_crouaniorum_2c_M_contig1_584_1) or (E_crouaniorum_2c_M_contig54_14847_1) or (E_crouaniorum_2c_M_contig9_17507_1) or (E_crouaniorum_2c_M_contig22_6540_1) or (E_crouaniorum_2c_M_contig30_9419_1 and E_crouaniorum_2c_M_contig1_247_1) or (E_crouaniorum_2c_M_contig32_9863_1 and E_crouaniorum_2c_M_contig45_13092_1) or (E_crouaniorum_2c_M_contig41_12406_1) or (E_crouaniorum_2c_M_contig21_6356_1) or (E_crouaniorum_2c_M_contig3_9133_1) or (E_crouaniorum_2c_M_contig8_16954_1 and E_crouaniorum_2c_M_contig27_8113_1) or (E_crouaniorum_2c_M_contig23_6901_1) or (E_crouaniorum_2c_M_contig13_2542_1) or (E_crouaniorum_2c_M_contig41_12473_1) or (E_crouaniorum_2c_M_contig6_15685_1) or (E_crouaniorum_2c_M_contig54_14776_1) or (E_crouaniorum_2c_M_contig11_1735_1) or (E_crouaniorum_2c_M_contig9_17507_1 and E_crouaniorum_2c_M_contig1_584_1) or (E_crouaniorum_2c_M_contig27_8083_1) or (E_crouaniorum_2c_M_contig11_1601_1) | -
RXN-15559 | an [E2 ubiquitin-conjugating enzyme]-S-ubiquitinyl-L-cysteine + a [HECT-type E3 ubiquitin transferase]-L-cysteine => an [E2 ubiquitin-conjugating enzyme]-L-cysteine + a [HECT-type E3 ubiquitin transferase]-S-ubiquitinyl-L-cysteine | cytosol | - | (E_crouaniorum_2c_M_contig2_5303_1) or (E_crouaniorum_2c_M_contig6_15328_1) or (E_crouaniorum_2c_M_contig3_8788_1) or (E_crouaniorum_2c_M_contig9_17195_1) or (E_crouaniorum_2c_M_contig42_12559_1) or (E_crouaniorum_2c_M_contig6_15333_1) or (E_crouaniorum_2c_M_contig46_13303_1) or (E_crouaniorum_2c_M_contig6_15307_1) or (E_crouaniorum_2c_M_contig23_6901_1) or (E_crouaniorum_2c_M_contig13_2542_1) or (E_crouaniorum_2c_M_contig8_16911_1) or (E_crouaniorum_2c_M_contig48_13519_1) or (E_crouaniorum_2c_M_contig47_13446_1) or (E_crouaniorum_2c_M_contig53_14718_1) or (E_crouaniorum_2c_M_contig14_2935_1) or (E_crouaniorum_2c_M_contig8_16914_1) or (E_crouaniorum_2c_M_contig1_611_1) or (E_crouaniorum_2c_M_contig8_16906_1) or (E_crouaniorum_2c_M_contig23_7049_1) or (E_crouaniorum_2c_M_contig47_13367_1) or (E_crouaniorum_2c_M_contig9_17463_1) or (E_crouaniorum_2c_M_contig2_5637_1) or (E_crouaniorum_2c_M_contig23_6984_1) or (E_crouaniorum_2c_M_contig14_2870_1) or (E_crouaniorum_2c_M_contig26_7825_1) or (E_crouaniorum_2c_M_contig18_4286_1 and E_crouaniorum_2c_M_contig18_4285_1) or (E_crouaniorum_2c_M_contig1_190_1) or (E_crouaniorum_2c_M_contig36_10975_1) or (E_crouaniorum_2c_M_contig32_9962_1) or (E_crouaniorum_2c_M_contig2_5303_1 and E_crouaniorum_2c_M_contig2_5302_1) or (E_crouaniorum_2c_M_contig45_12994_1) or (E_crouaniorum_2c_M_contig47_13446_1 and E_crouaniorum_2c_M_contig47_13445_1 and E_crouaniorum_2c_M_contig1_474_1) or (E_crouaniorum_2c_M_contig37_11160_1 and E_crouaniorum_2c_M_contig37_11159_1) or (E_crouaniorum_2c_M_contig9_17671_1) or (E_crouaniorum_2c_M_contig60_15787_1) or (E_crouaniorum_2c_M_contig5_14051_1) or (E_crouaniorum_2c_M_contig46_13299_1) or (E_crouaniorum_2c_M_contig23_6988_1) or (E_crouaniorum_2c_M_contig1_610_1) or (E_crouaniorum_2c_M_contig21_6392_1) or (E_crouaniorum_2c_M_contig11_1601_1) or (E_crouaniorum_2c_M_contig22_6540_1) or (E_crouaniorum_2c_M_contig34_10517_1) or (E_crouaniorum_2c_M_contig36_10879_1) or (E_crouaniorum_2c_M_contig41_12464_1) or (E_crouaniorum_2c_M_contig6_15248_1) or (E_crouaniorum_2c_M_contig47_13446_1 and E_crouaniorum_2c_M_contig47_13445_1) or (E_crouaniorum_2c_M_contig18_4285_1) or (E_crouaniorum_2c_M_contig6_15332_1 and E_crouaniorum_2c_M_contig6_15331_1) or (E_crouaniorum_2c_M_contig44_12882_1) or (E_crouaniorum_2c_M_contig6_15332_1) or (E_crouaniorum_2c_M_contig6_15331_1) or (E_crouaniorum_2c_M_contig2_5302_1) or (E_crouaniorum_2c_M_contig19_4530_1) or (E_crouaniorum_2c_M_contig2_5443_1) or (E_crouaniorum_2c_M_contig3_9078_1 and E_crouaniorum_2c_M_contig3_9079_1 and E_crouaniorum_2c_M_contig30_9404_1 and E_crouaniorum_2c_M_contig5_14077_1 and E_crouaniorum_2c_M_contig29_8481_1) or (E_crouaniorum_2c_M_contig54_14851_1) or (E_crouaniorum_2c_M_contig19_4855_1) or (E_crouaniorum_2c_M_contig6_15232_1) or (E_crouaniorum_2c_M_contig38_11377_1) or (E_crouaniorum_2c_M_contig25_7693_1) or (E_crouaniorum_2c_M_contig6_15330_1 and E_crouaniorum_2c_M_contig6_15328_1 and E_crouaniorum_2c_M_contig6_15329_1) or (E_crouaniorum_2c_M_contig9_17428_1) or (E_crouaniorum_2c_M_contig9_17263_1) or (E_crouaniorum_2c_M_contig2_5577_1) or (E_crouaniorum_2c_M_contig6_15443_1) or (E_crouaniorum_2c_M_contig20_5745_1) or (E_crouaniorum_2c_M_contig3_9078_1 and E_crouaniorum_2c_M_contig3_9079_1) or (E_crouaniorum_2c_M_contig31_9803_1) or (E_crouaniorum_2c_M_contig4_11735_1 and E_crouaniorum_2c_M_contig4_12013_1 and E_crouaniorum_2c_M_contig4_12014_1) or (E_crouaniorum_2c_M_contig6_15619_1) or (E_crouaniorum_2c_M_contig50_14397_1) or (E_crouaniorum_2c_M_contig1_429_1) or (E_crouaniorum_2c_M_contig6_15429_1) or (E_crouaniorum_2c_M_contig5_13869_1 and E_crouaniorum_2c_M_contig5_13870_1) or (E_crouaniorum_2c_M_contig34_10443_1) | -
RXN-15560 | a [HECT-type E3 ubiquitin transferase]-S-ubiquitinyl-L-cysteine + a [protein]-L-lysine => a [HECT-type E3 ubiquitin transferase]-L-cysteine + a [protein]-N6-monoubiquitinyl-L-lysine + H+ | cytosol | - | (E_crouaniorum_2c_M_contig13_2542_1) or (E_crouaniorum_2c_M_contig9_17671_1) or (E_crouaniorum_2c_M_contig6_15307_1) or (E_crouaniorum_2c_M_contig9_17195_1) or (E_crouaniorum_2c_M_contig23_6984_1) or (E_crouaniorum_2c_M_contig9_17463_1) or (E_crouaniorum_2c_M_contig46_13299_1) or (E_crouaniorum_2c_M_contig60_15787_1) or (E_crouaniorum_2c_M_contig2_5303_1) or (E_crouaniorum_2c_M_contig23_7049_1) or (E_crouaniorum_2c_M_contig6_15333_1) or (E_crouaniorum_2c_M_contig23_6901_1) or (E_crouaniorum_2c_M_contig23_6988_1) or (E_crouaniorum_2c_M_contig2_5637_1) or (E_crouaniorum_2c_M_contig8_16906_1) or (E_crouaniorum_2c_M_contig1_610_1) or (E_crouaniorum_2c_M_contig6_15328_1) or (E_crouaniorum_2c_M_contig26_7825_1) or (E_crouaniorum_2c_M_contig1_190_1) or (E_crouaniorum_2c_M_contig8_16914_1) or (E_crouaniorum_2c_M_contig42_12559_1) or (E_crouaniorum_2c_M_contig48_13519_1) or (E_crouaniorum_2c_M_contig14_2935_1) or (E_crouaniorum_2c_M_contig47_13446_1) or (E_crouaniorum_2c_M_contig21_6392_1) or (E_crouaniorum_2c_M_contig11_1601_1) or (E_crouaniorum_2c_M_contig1_611_1) or (E_crouaniorum_2c_M_contig22_6540_1) or (E_crouaniorum_2c_M_contig8_16911_1) or (E_crouaniorum_2c_M_contig34_10517_1) or (E_crouaniorum_2c_M_contig36_10879_1) or (E_crouaniorum_2c_M_contig41_12464_1) or (E_crouaniorum_2c_M_contig6_15248_1) or (E_crouaniorum_2c_M_contig3_8788_1) or (E_crouaniorum_2c_M_contig47_13446_1 and E_crouaniorum_2c_M_contig47_13445_1) or (E_crouaniorum_2c_M_contig18_4285_1) or (E_crouaniorum_2c_M_contig53_14718_1) or (E_crouaniorum_2c_M_contig6_15332_1 and E_crouaniorum_2c_M_contig6_15331_1) or (E_crouaniorum_2c_M_contig44_12882_1) or (E_crouaniorum_2c_M_contig47_13367_1) or (E_crouaniorum_2c_M_contig14_2870_1) or (E_crouaniorum_2c_M_contig6_15332_1) or (E_crouaniorum_2c_M_contig2_5302_1) or (E_crouaniorum_2c_M_contig6_15331_1) or (E_crouaniorum_2c_M_contig19_4530_1) or (E_crouaniorum_2c_M_contig2_5443_1) or (E_crouaniorum_2c_M_contig3_9078_1 and E_crouaniorum_2c_M_contig3_9079_1 and E_crouaniorum_2c_M_contig30_9404_1 and E_crouaniorum_2c_M_contig5_14077_1 and E_crouaniorum_2c_M_contig29_8481_1) or (E_crouaniorum_2c_M_contig54_14851_1) or (E_crouaniorum_2c_M_contig32_9962_1) or (E_crouaniorum_2c_M_contig2_5303_1 and E_crouaniorum_2c_M_contig2_5302_1) or (E_crouaniorum_2c_M_contig36_10975_1) or (E_crouaniorum_2c_M_contig18_4286_1 and E_crouaniorum_2c_M_contig18_4285_1) or (E_crouaniorum_2c_M_contig38_11377_1) or (E_crouaniorum_2c_M_contig25_7693_1) or (E_crouaniorum_2c_M_contig45_12994_1) or (E_crouaniorum_2c_M_contig47_13446_1 and E_crouaniorum_2c_M_contig47_13445_1 and E_crouaniorum_2c_M_contig1_474_1) or (E_crouaniorum_2c_M_contig5_14051_1) or (E_crouaniorum_2c_M_contig6_15330_1 and E_crouaniorum_2c_M_contig6_15328_1 and E_crouaniorum_2c_M_contig6_15329_1) or (E_crouaniorum_2c_M_contig9_17428_1) or (E_crouaniorum_2c_M_contig9_17263_1) or (E_crouaniorum_2c_M_contig2_5577_1) or (E_crouaniorum_2c_M_contig19_4855_1) or (E_crouaniorum_2c_M_contig6_15232_1) or (E_crouaniorum_2c_M_contig6_15443_1) or (E_crouaniorum_2c_M_contig20_5745_1) or (E_crouaniorum_2c_M_contig3_9078_1 and E_crouaniorum_2c_M_contig3_9079_1) or (E_crouaniorum_2c_M_contig31_9803_1) or (E_crouaniorum_2c_M_contig4_11735_1 and E_crouaniorum_2c_M_contig4_12013_1 and E_crouaniorum_2c_M_contig4_12014_1) or (E_crouaniorum_2c_M_contig6_15619_1) or (E_crouaniorum_2c_M_contig50_14397_1) or (E_crouaniorum_2c_M_contig1_429_1) or (E_crouaniorum_2c_M_contig6_15429_1) or (E_crouaniorum_2c_M_contig5_13869_1 and E_crouaniorum_2c_M_contig5_13870_1) or (E_crouaniorum_2c_M_contig34_10443_1) or (E_crouaniorum_2c_M_contig46_13303_1) or (E_crouaniorum_2c_M_contig37_11160_1 and E_crouaniorum_2c_M_contig37_11159_1) | -
RXN-15561 | an [E2 ubiquitin-conjugating enzyme]-S-ubiquitinyl-L-cysteine + a [protein]-L-lysine => an [E2 ubiquitin-conjugating enzyme]-L-cysteine + a [protein]-N6-monoubiquitinyl-L-lysine + H+ | cytosol | - | (E_crouaniorum_2c_M_contig28_8231_1) or (E_crouaniorum_2c_M_contig36_10826_1) or (E_crouaniorum_2c_M_contig4_12106_1) or (E_crouaniorum_2c_M_contig16_3416_1) or (E_crouaniorum_2c_M_contig22_6599_1) or (E_crouaniorum_2c_M_contig18_4351_1) or (E_crouaniorum_2c_M_contig1_429_1) or (E_crouaniorum_2c_M_contig50_14356_1) or (E_crouaniorum_2c_M_contig23_7122_1) or (E_crouaniorum_2c_M_contig36_10946_1) or (E_crouaniorum_2c_M_contig11_1650_1) or (E_crouaniorum_2c_M_contig1_771_1 and E_crouaniorum_2c_M_contig4_11847_1) or (E_crouaniorum_2c_M_contig5_14290_1) or (E_crouaniorum_2c_M_contig12_2134_1) or (E_crouaniorum_2c_M_contig44_12956_1) or (E_crouaniorum_2c_M_contig38_11402_1) or (E_crouaniorum_2c_M_contig35_10700_1) or (E_crouaniorum_2c_M_contig9_17665_1) or (E_crouaniorum_2c_M_contig7_16556_1) or (E_crouaniorum_2c_M_contig19_4767_1) or (E_crouaniorum_2c_M_contig3_8989_1) or (E_crouaniorum_2c_M_contig6_15259_1) or (E_crouaniorum_2c_M_contig3_8893_1) or (E_crouaniorum_2c_M_contig28_8243_1) or (E_crouaniorum_2c_M_contig45_13040_1) or (E_crouaniorum_2c_M_contig5_13820_1) or (E_crouaniorum_2c_M_contig2_5129_1) or (E_crouaniorum_2c_M_contig6_15233_1) or (E_crouaniorum_2c_M_contig15_3240_1) or (E_crouaniorum_2c_M_contig8_16844_1) or (E_crouaniorum_2c_M_contig40_12267_1) or (E_crouaniorum_2c_M_contig5_13999_1) or (E_crouaniorum_2c_M_contig6_15237_1) or (E_crouaniorum_2c_M_contig18_3980_1) or (E_crouaniorum_2c_M_contig2_5473_1) or (E_crouaniorum_2c_M_contig24_7312_1) or (E_crouaniorum_2c_M_contig3_9108_1) or (E_crouaniorum_2c_M_contig30_9476_1) or (E_crouaniorum_2c_M_contig10_1233_1) or (E_crouaniorum_2c_M_contig20_5854_1) or (E_crouaniorum_2c_M_contig34_10505_1) or (E_crouaniorum_2c_M_contig34_10351_1) or (E_crouaniorum_2c_M_contig2_5460_1) or (E_crouaniorum_2c_M_contig37_11091_1) or (E_crouaniorum_2c_M_contig23_6977_1) or (E_crouaniorum_2c_M_contig9_17290_1) or (E_crouaniorum_2c_M_contig31_9592_1) or (E_crouaniorum_2c_M_contig97_17764_1) or (E_crouaniorum_2c_M_contig38_11288_1) or (E_crouaniorum_2c_M_contig26_7748_1) or (E_crouaniorum_2c_M_contig16_3620_1 and E_crouaniorum_2c_M_contig16_3619_1) or (E_crouaniorum_2c_M_contig2_5033_1) or (E_crouaniorum_2c_M_contig27_8199_1) or (E_crouaniorum_2c_M_contig8_16801_1) or (E_crouaniorum_2c_M_contig6_15503_1) or (E_crouaniorum_2c_M_contig20_5874_1 and E_crouaniorum_2c_M_contig20_5873_1) or (E_crouaniorum_2c_M_contig17_3923_1) or (E_crouaniorum_2c_M_contig9_17671_1) or (E_crouaniorum_2c_M_contig7_16375_1) or (E_crouaniorum_2c_M_contig2_5318_1) or (E_crouaniorum_2c_M_contig2_5717_1) or (E_crouaniorum_2c_M_contig5_13975_1) or (E_crouaniorum_2c_M_contig16_3499_1) or (E_crouaniorum_2c_M_contig5_13980_1) or (E_crouaniorum_2c_M_contig17_3945_1) or (E_crouaniorum_2c_M_contig23_6999_1) or (E_crouaniorum_2c_M_contig24_7330_1 and E_crouaniorum_2c_M_contig6_15498_1 and E_crouaniorum_2c_M_contig21_6282_1 and E_crouaniorum_2c_M_contig9_17559_1 and E_crouaniorum_2c_M_contig22_6693_1) or (E_crouaniorum_2c_M_contig31_9794_1) or (E_crouaniorum_2c_M_contig30_9493_1 and E_crouaniorum_2c_M_contig38_11298_1 and E_crouaniorum_2c_M_contig38_11297_1 and E_crouaniorum_2c_M_contig38_11299_1) or (E_crouaniorum_2c_M_contig32_9974_1) or (E_crouaniorum_2c_M_contig55_14895_1) or (E_crouaniorum_2c_M_contig36_10880_1) or (E_crouaniorum_2c_M_contig48_13564_1) or (E_crouaniorum_2c_M_contig21_6208_1) or (E_crouaniorum_2c_M_contig3_9132_1) or (E_crouaniorum_2c_M_contig21_6201_1 and E_crouaniorum_2c_M_contig21_6202_1) or (E_crouaniorum_2c_M_contig13_2294_1) or (E_crouaniorum_2c_M_contig29_8532_1 and E_crouaniorum_2c_M_contig29_8545_1 and E_crouaniorum_2c_M_contig29_8550_1) or (E_crouaniorum_2c_M_contig6_15412_1) or (E_crouaniorum_2c_M_contig12_2195_1) or (E_crouaniorum_2c_M_contig36_10864_1) or (E_crouaniorum_2c_M_contig21_6388_1) or (E_crouaniorum_2c_M_contig9_17575_1) or (E_crouaniorum_2c_M_contig6_15498_1) or (E_crouaniorum_2c_M_contig6_15232_1) or (E_crouaniorum_2c_M_contig30_9468_1) or (E_crouaniorum_2c_M_contig4_11847_1) or (E_crouaniorum_2c_M_contig5_14080_1) or (E_crouaniorum_2c_M_contig13_2281_1) or (E_crouaniorum_2c_M_contig1_154_1) or (E_crouaniorum_2c_M_contig26_7781_1) or (E_crouaniorum_2c_M_contig46_13268_1) or (E_crouaniorum_2c_M_contig24_7189_1) or (E_crouaniorum_2c_M_contig30_9467_1) or (E_crouaniorum_2c_M_contig9_17559_1) or (E_crouaniorum_2c_M_contig23_6878_1) or (E_crouaniorum_2c_M_contig22_6693_1) or (E_crouaniorum_2c_M_contig35_10551_1) or (E_crouaniorum_2c_M_contig1_702_1) or (E_crouaniorum_2c_M_contig21_6282_1) or (E_crouaniorum_2c_M_contig4_11886_1) or (E_crouaniorum_2c_M_contig22_6707_1) or (E_crouaniorum_2c_M_contig35_10578_1) or (E_crouaniorum_2c_M_contig3_9179_1) or (E_crouaniorum_2c_M_contig39_11457_1) or (E_crouaniorum_2c_M_contig7_16481_1) or (E_crouaniorum_2c_M_contig29_8641_1) or (E_crouaniorum_2c_M_contig2_5643_1) or (E_crouaniorum_2c_M_contig11_1454_1) or (E_crouaniorum_2c_M_contig9_17577_1) or (E_crouaniorum_2c_M_contig9_17283_1) or (E_crouaniorum_2c_M_contig29_8549_1) or (E_crouaniorum_2c_M_contig20_5882_1) or (E_crouaniorum_2c_M_contig24_7330_1) or (E_crouaniorum_2c_M_contig1_668_1) or (E_crouaniorum_2c_M_contig13_2355_1) or (E_crouaniorum_2c_M_contig14_2782_1) or (E_crouaniorum_2c_M_contig22_6418_1) or (E_crouaniorum_2c_M_contig21_6201_1) or (E_crouaniorum_2c_M_contig29_8545_1) or (E_crouaniorum_2c_M_contig25_7633_1) or (E_crouaniorum_2c_M_contig1_771_1) or (E_crouaniorum_2c_M_contig33_10179_1) or (E_crouaniorum_2c_M_contig45_13094_1) or (E_crouaniorum_2c_M_contig5_13977_1) or (E_crouaniorum_2c_M_contig18_4343_1) or (E_crouaniorum_2c_M_contig48_13497_1) or (E_crouaniorum_2c_M_contig28_8411_1) or (E_crouaniorum_2c_M_contig9_17616_1) or (E_crouaniorum_2c_M_contig14_2683_1) or (E_crouaniorum_2c_M_contig55_14917_1) or (E_crouaniorum_2c_M_contig30_9477_1 and E_crouaniorum_2c_M_contig30_9467_1 and E_crouaniorum_2c_M_contig30_9468_1) or (E_crouaniorum_2c_M_contig9_17205_1) or (E_crouaniorum_2c_M_contig31_9714_1) or (E_crouaniorum_2c_M_contig36_10863_1) or (E_crouaniorum_2c_M_contig9_17575_1 and E_crouaniorum_2c_M_contig9_17577_1) or (E_crouaniorum_2c_M_contig9_17204_1) or (E_crouaniorum_2c_M_contig9_17304_1) or (E_crouaniorum_2c_M_contig21_6282_1 and E_crouaniorum_2c_M_contig6_15498_1) or (E_crouaniorum_2c_M_contig1_480_1) or (E_crouaniorum_2c_M_contig36_10863_1 and E_crouaniorum_2c_M_contig36_10864_1) or (E_crouaniorum_2c_M_contig9_17281_1) or (E_crouaniorum_2c_M_contig31_9810_1) or (E_crouaniorum_2c_M_contig10_1017_1) or (E_crouaniorum_2c_M_contig10_942_1) or (E_crouaniorum_2c_M_contig22_6650_1) or (E_crouaniorum_2c_M_contig11_1646_1) or (E_crouaniorum_2c_M_contig40_12354_1 and E_crouaniorum_2c_M_contig18_4456_1) or (E_crouaniorum_2c_M_contig5_14112_1) or (E_crouaniorum_2c_M_contig14_2931_1) or (E_crouaniorum_2c_M_contig40_12260_1) or (E_crouaniorum_2c_M_contig13_2303_1) or (E_crouaniorum_2c_M_contig2_5378_1) or (E_crouaniorum_2c_M_contig21_6199_1) or (E_crouaniorum_2c_M_contig4_11785_1) or (E_crouaniorum_2c_M_contig17_3750_1) or (E_crouaniorum_2c_M_contig23_6905_1) or (E_crouaniorum_2c_M_contig29_8532_1 and E_crouaniorum_2c_M_contig29_8545_1) or (E_crouaniorum_2c_M_contig16_3550_1) or (E_crouaniorum_2c_M_contig2_5590_1) or (E_crouaniorum_2c_M_contig17_3749_1 and E_crouaniorum_2c_M_contig17_3748_1) or (E_crouaniorum_2c_M_contig9_17263_1) or (E_crouaniorum_2c_M_contig16_3536_1) or (E_crouaniorum_2c_M_contig42_12559_1) or (E_crouaniorum_2c_M_contig25_7710_1) or (E_crouaniorum_2c_M_contig15_3128_1) or (E_crouaniorum_2c_M_contig31_9684_1) or (E_crouaniorum_2c_M_contig19_4855_1) or (E_crouaniorum_2c_M_contig20_6017_1) or (E_crouaniorum_2c_M_contig4_12192_1) or (E_crouaniorum_2c_M_contig4_12004_1) or (E_crouaniorum_2c_M_contig9_17521_1) or (E_crouaniorum_2c_M_contig37_11167_1) or (E_crouaniorum_2c_M_contig5_13950_1) or (E_crouaniorum_2c_M_contig21_6159_1) or (E_crouaniorum_2c_M_contig9_17589_1) or (E_crouaniorum_2c_M_contig12_1946_1) or (E_crouaniorum_2c_M_contig70_16606_1) or (E_crouaniorum_2c_M_contig47_13311_1) or (E_crouaniorum_2c_M_contig8_16941_1) or (E_crouaniorum_2c_M_contig5_13978_1) or (E_crouaniorum_2c_M_contig1_627_1) or (E_crouaniorum_2c_M_contig49_13657_1) or (E_crouaniorum_2c_M_contig77_16701_1) or (E_crouaniorum_2c_M_contig3_8991_1) or (E_crouaniorum_2c_M_contig55_14926_1) or (E_crouaniorum_2c_M_contig11_1831_1) or (E_crouaniorum_2c_M_contig3_8979_1) or (E_crouaniorum_2c_M_contig64_15966_1) or (E_crouaniorum_2c_M_contig9_17203_1) | -
UBIQUITIN--PROTEIN-LIGASE-RXN | ATP + an [E1 ubiquitin-activating enzyme]-L-cysteine + a [ubiquitin] C-terminal glycine => an [E1 ubiquitin-activating enzyme]-S-ubiquitinyl-L-cysteine + AMP + diphosphate | cytosol | - | (E_crouaniorum_2c_M_contig41_12473_1) or (E_crouaniorum_2c_M_contig41_12474_1) or (E_crouaniorum_2c_M_contig22_6571_1) or (E_crouaniorum_2c_M_contig33_10103_1) or (E_crouaniorum_2c_M_contig20_5923_1) or (E_crouaniorum_2c_M_contig54_14776_1) or (E_crouaniorum_2c_M_contig28_8260_1) or (E_crouaniorum_2c_M_contig9_17507_1) or (E_crouaniorum_2c_M_contig1_37_1) or (E_crouaniorum_2c_M_contig1_68_1) or (E_crouaniorum_2c_M_contig14_2995_1) or (E_crouaniorum_2c_M_contig6_15685_1) or (E_crouaniorum_2c_M_contig11_1610_1) or (E_crouaniorum_2c_M_contig41_12465_1) or (E_crouaniorum_2c_M_contig6_15679_1) or (E_crouaniorum_2c_M_contig23_6901_1) or (E_crouaniorum_2c_M_contig13_2542_1) or (E_crouaniorum_2c_M_contig3_9188_1) or (E_crouaniorum_2c_M_contig16_3379_1) or (E_crouaniorum_2c_M_contig30_9419_1 and E_crouaniorum_2c_M_contig1_247_1) or (E_crouaniorum_2c_M_contig23_7130_1) or (E_crouaniorum_2c_M_contig31_9585_1 and E_crouaniorum_2c_M_contig31_9583_1) or (E_crouaniorum_2c_M_contig1_584_1) or (E_crouaniorum_2c_M_contig1_669_1) or (E_crouaniorum_2c_M_contig1_322_1) or (E_crouaniorum_2c_M_contig9_17406_1 and E_crouaniorum_2c_M_contig9_17404_1 and E_crouaniorum_2c_M_contig9_17408_1 and E_crouaniorum_2c_M_contig9_17407_1 and E_crouaniorum_2c_M_contig9_17405_1) or (E_crouaniorum_2c_M_contig11_1607_1) | -
RXN-16314 | an [E1 ubiquitin-activating enzyme]-S-ubiquitinyl-L-cysteine + an [(E3-independent) E2 ubiquitin-conjugating enzyme]-L-cysteine => an [E1 ubiquitin-activating enzyme]-L-cysteine + an [(E3-independent) E2 ubiquitin-conjugating enzyme]-S-ubiquitinyl-L-cysteine | cytosol | - | (E_crouaniorum_2c_M_contig4_11603_1) or (E_crouaniorum_2c_M_contig9_17507_1) or (E_crouaniorum_2c_M_contig2_5465_1) | -
RXN-16313 | an [(E3-independent) E2 ubiquitin-conjugating enzyme]-S-ubiquitinyl-L-cysteine + a [protein]-L-lysine => a [protein]-N6-monoubiquitinyl-L-lysine + an [(E3-independent) E2 ubiquitin-conjugating enzyme]-L-cysteine + H+ | cytosol | - | (E_crouaniorum_2c_M_contig4_11603_1) or (E_crouaniorum_2c_M_contig9_17507_1) or (E_crouaniorum_2c_M_contig2_5465_1) | -